Arginine and proline metabolism - Lacticaseibacillus pabuli
KEGG pathway lpab00330
Organism: Lacticaseibacillus pabuli (Prokaryotes > Bacteria > Bacilli > Lacticaseibacillus)
Projected from a reference pathway through KEGG orthologs, so not all of it need apply to this organism.
Only part of this genome's gene assignments is listed here.
Class: Metabolism > Amino acid metabolism

## Proline biosynthesis, glutamate => proline (module M00015, complete in this genome)
1. L-Glutamate => L-Glutamyl 5-phosphate. ATP + L-Glutamate <=> ADP + L-Glutamyl 5-phosphate (R00239, EC 2.7.2.11). Catalysed by glutamate 5-kinase: proB (PQ472_05325).
2. L-Glutamyl 5-phosphate => L-Glutamate 5-semialdehyde. Reaction R03313.
3. L-Glutamate 5-semialdehyde <=> (S)-1-Pyrroline-5-carboxylate. L-Glutamate 5-semialdehyde <=> (S)-1-Pyrroline-5-carboxylate + H2O (R03314). Non-enzymatic.
4. (S)-1-Pyrroline-5-carboxylate <=> L-Proline. L-Proline + NADP+ <=> (S)-1-Pyrroline-5-carboxylate + NADPH + H+ (R01251, EC 1.5.1.2). Catalysed by pyrroline-5-carboxylate reductase: proC (PQ472_04130).

## Further reactions
- (S)-1-Pyrroline-5-carboxylate <=> L-Proline. L-Proline + NAD+ <=> (S)-1-Pyrroline-5-carboxylate + NADH + H+ (R01248, EC 1.5.1.2). Catalysed by pyrroline-5-carboxylate reductase: proC.
- L-1-Pyrroline-3-hydroxy-5-carboxylate => Hydroxyproline. Hydroxyproline + NAD+ <=> L-1-Pyrroline-3-hydroxy-5-carboxylate + NADH + H+ (R03291, EC 1.5.1.2). Catalysed by pyrroline-5-carboxylate reductase: proC.
- L-1-Pyrroline-3-hydroxy-5-carboxylate => Hydroxyproline. Hydroxyproline + NADP+ <=> L-1-Pyrroline-3-hydroxy-5-carboxylate + NADPH + H+ (R03293, EC 1.5.1.2). Catalysed by pyrroline-5-carboxylate reductase: proC.

## Modules complete in this genome
- Proline biosynthesis, glutamate => proline (M00015)
